Pathway: Flagellar assembly - Abiotrophia defectiva
KEGG pathway adc02040
Organism: Abiotrophia defectiva (Prokaryotes > Bacteria > Bacilli > Abiotrophia)
Derived from the reference map by orthology, which does not show that the pathway is active here.
Only part of this genome's gene assignments is listed here.
Class: Cellular Processes > Cell motility

[Genes]
  rpoD (FOC79_08300): RNA polymerase primary sigma factor [K03086]
